Tetrahydrofolate interconversion in Sphingomonas jinjuensis

Class: One-carbon metabolism. Proteins placed by automatic annotation (unreviewed entries).

Member: glycine hydroxymethyltransferase (EC 2.1.2.1); D-alanine 2-hydroxymethyltransferase (EC 2.1.2.7). Genes: glyA (GGQ80_000521, A0A840FH31)
  (6R)-5,10-methylene-5,6,7,8-tetrahydrofolate + glycine + H2O = (6S)-5,6,7,8-tetrahydrofolate + L-serine [RHEA:15481]
  (6R)-5,10-methylene-5,6,7,8-tetrahydrofolate + D-alanine + H2O = 2-methylserine + (6S)-5,6,7,8-tetrahydrofolate [RHEA:10064]
Member: methylenetetrahydrofolate reductase (NADH) (EC 1.5.1.54); methylenetetrahydrofolate reductase [NAD(P)H] (EC 1.5.1.20). Genes: GGQ80_003289 (A0A840FCL1)
  (6S)-5-methyl-5,6,7,8-tetrahydrofolate + NAD(+) = (6R)-5,10-methylene-5,6,7,8-tetrahydrofolate + NADH + H(+) [RHEA:19821]
Member: methylenetetrahydrofolate dehydrogenase (NADP(+)) (EC 1.5.1.5); methenyltetrahydrofolate cyclohydrolase (EC 3.5.4.9). Genes: folD (GGQ80_000235, A0A840F3H3)
  (6R)-5,10-methylene-5,6,7,8-tetrahydrofolate + NADP(+) = (6R)-5,10-methenyltetrahydrofolate + NADPH [RHEA:22812]
  (6R)-5,10-methenyltetrahydrofolate + H2O = (6R)-10-formyltetrahydrofolate + H(+) [RHEA:23700]
